Organism: Gimibacter soli 6D33, genome GCF_028463845.1 (Alphaproteobacteria); 32 of 33 orthologous groups of one pathway present.

- RplA, Ribosomal protein L1 (COG0081): PH603_RS07610 (WP_289505471.1, 231 aa)
- RplB, Ribosomal protein L2 (COG0090): PH603_RS07675 (WP_289505492.1, 279 aa)
- RplD, Ribosomal protein L4 (COG0088): PH603_RS07665 (WP_289505488.1, 206 aa)
- RplE, Ribosomal protein L5 (COG0094): PH603_RS07720 (WP_289505642.1, 179 aa)
- RplF, Ribosomal protein L6P/L9E (COG0097): PH603_RS07735 (WP_289505504.1, 177 aa)
- RplI, Ribosomal protein L9 (COG0359): PH603_RS09560 (WP_289502196.1, 194 aa)
- RplJ, Ribosomal protein L10 (COG0244): PH603_RS07615 (WP_289505473.1, 171 aa)
- RplK, Ribosomal protein L11 (COG0080): PH603_RS07605 (WP_289505470.1, 142 aa)
- RplL, Ribosomal protein L7/L12 (COG0222): PH603_RS07620 (WP_289505475.1, 123 aa)
- RplM, Ribosomal protein L13 (COG0102): PH603_RS09785 (WP_289502270.1, 152 aa)
- RplN, Ribosomal protein L14 (COG0093): PH603_RS07710 (WP_289505500.1, 122 aa)
- RplO, Ribosomal protein L15 (COG0200): PH603_RS07755 (WP_289505507.1, 151 aa)
- RplP, Ribosomal protein L16/L10AE (COG0197): PH603_RS07695 (WP_289505497.1, 136 aa)
- RplQ, Ribosomal protein L17 (COG0203): PH603_RS07785 (WP_289505512.1, 141 aa)
- RplR, Ribosomal protein L18 (COG0256): PH603_RS07740 (WP_289505505.1, 118 aa)
- RplS, Ribosomal protein L19 (COG0335): PH603_RS15960 (WP_289503754.1, 122 aa)
- RplT, Ribosomal protein L20 (COG0292): PH603_RS03155 (WP_289504475.1, 119 aa)
- RplU, Ribosomal protein L21 (COG0261): PH603_RS15170 (WP_289503553.1, 119 aa)
- RplV, Ribosomal protein L22 (COG0091): PH603_RS07685 (WP_289505495.1, 126 aa)
- RplW, Ribosomal protein L23 (COG0089): PH603_RS07670 (WP_289505489.1, 97 aa)
- RplX, Ribosomal protein L24 (COG0198): PH603_RS07715 (WP_289505501.1, 105 aa)
- RplY, Ribosomal protein L25 (general stress protein Ctc) (COG1825): PH603_RS05285 (WP_289504944.1, 205 aa)
- RpmA, Ribosomal protein L27 (COG0211): PH603_RS15175 (WP_289503555.1, 86 aa)
- RpmB, Ribosomal protein L28 (COG0227): PH603_RS01730 (WP_289504196.1, 96 aa)
- RpmC, Ribosomal protein L29 (COG0255): PH603_RS07700 (WP_289505498.1, 62 aa)
- RpmD, Ribosomal protein L30/L7E (COG1841): PH603_RS07750 (WP_289505506.1, 61 aa)
- RpmE, Ribosomal protein L31 (COG0254): PH603_RS15385 (WP_289503640.1, 74 aa)
- RpmF, Ribosomal protein L32 (COG0333): PH603_RS06800 (WP_289505282.1, 61 aa)
- RpmG, Ribosomal protein L33 (COG0267): PH603_RS08020 (WP_289505558.1, 55 aa)
- RpmH, Ribosomal protein L34 (COG0230): PH603_RS00790 (WP_289504013.1, 44 aa)
- RpmI, Ribosomal protein L35 (COG0291): PH603_RS03150 (WP_289504474.1, 67 aa)
- RpmJ, Ribosomal protein L36 (COG0257): PH603_RS15680 (WP_121938607.1, 41 aa)
Not found in this genome: RplC (COG0087)

Pathway or system: Ribosome 50S subunit.
